COL2A1: predicted functional interactions
Reactome functional interaction network. Organism: Homo sapiens.

COL2A1 has a predicted functional interaction (classifier score) with COL1A1 (0.93), COL8A2 (0.89), COMP (0.89).